One subsystem of EMBL GEMs Stigmatella aurantiaca DW4 3 1, a genome-scale metabolic model of Stigmatella aurantiaca DW4 3 1: 5 reactions and 11 genes.
The model file names no subsystems; reactions are grouped by the subsystem or pathway that their identifiers have in BiGG, VMH, KEGG or MetaCyc, so a group may be only a fragment of its pathway.

reaction | equation | compartment | EC | gene rule | PMID
Hydroxyacylglutathione hydrolase | H2O + (R)-S-Lactoylglutathione => Reduced glutathione + H+ + D-Lactate | cytosol | 3.1.2.6 | WP_002609461.1 or WP_002610859.1 or WP_002618350.1 | -
Lacaldehyde reductase (R-propane-1,2-diol forming) | H+ + D-Lactaldehyde + Nicotinamide adenine dinucleotide - reduced <=> (R)-Propane-1,2-diol + Nicotinamide adenine dinucleotide | cytosol | 1.1.1.77 | - | -
Methylglyoxal synthase | Dihydroxyacetone phosphate => Methylglyoxal + Phosphate | cytosol | 4.2.3.3 | WP_013374538.1 (can also be spontaneous) | -
Aldose reductase (methylglyoxal) | H+ + Methylglyoxal + Nicotinamide adenine dinucleotide phosphate - reduced => Acetol + Nicotinamide adenine dinucleotide phosphate | cytosol | 1.1.1.- | WP_002609487.1 or WP_002613041.1 or WP_002613699.1 or WP_013374468.1 or WP_013376253.1 or WP_013376737.1 | -
L-Lactaldehyde:NADP+ 1-oxidoreductase | H+ + Methylglyoxal + Nicotinamide adenine dinucleotide phosphate - reduced => L-Lactaldehyde + Nicotinamide adenine dinucleotide phosphate | cytosol | 1.2.1.49 | WP_013375831.1 | -

Genes: WP_002609487.1, WP_002613041.1, WP_002613699.1, WP_013374468.1, WP_013376253.1, WP_013376737.1, WP_002609461.1, WP_002610859.1, WP_002618350.1, WP_013375831.1, WP_013374538.1

Subsystem: Methylglyoxal Metabolism